CDP-diacylglycerol biosynthesis in Pseudocercospora musae

Class: Phospholipid metabolism. Proteins placed by automatic annotation (unreviewed entries).

Other members. Genes: AC579_4075 (A0A139IJA4)
